Organism: Microbotryum lychnidis-dioicae p1A1 Lamole. Proteins placed by automatic annotation (unreviewed entries).

Sub-pathway: 2-oxobutanoate from L-threonine
Step 1 of 1: threonine ammonia-lyase (EC 4.3.1.19). Genes: MVLG_05097 (U5HD81)
  L-threonine = 2-oxobutanoate + NH4(+) [RHEA:22108]

Sub-pathway: L-isoleucine from 2-oxobutanoate
Step 1 of 4: acetolactate synthase (EC 2.2.1.6). Genes: MVLG_05254 (U5HDP3)
  2 pyruvate + H(+) = (2S)-2-acetolactate + CO2 [RHEA:25249]
Step 2 of 4: ketol-acid reductoisomerase (NADP(+)) (EC 1.1.1.86); ketol-acid reductoisomerase [NAD(P)(+)] (EC 1.1.1.383). Genes: MVLG_03492 (U5H8C9)
  (2R)-2,3-dihydroxy-3-methylbutanoate + NADP(+) = (2S)-2-acetolactate + NADPH + H(+) [RHEA:22068]
  (2R,3R)-2,3-dihydroxy-3-methylpentanoate + NADP(+) = (S)-2-ethyl-2-hydroxy-3-oxobutanoate + NADPH + H(+) [RHEA:13493]
Step 3 of 4: dihydroxy-acid dehydratase (EC 4.2.1.9). Genes: MVLG_05169 (U5HDF4), MVLG_07064 (U5HJ76)
  (2R)-2,3-dihydroxy-3-methylbutanoate = 3-methyl-2-oxobutanoate + H2O [RHEA:24809]
  (2R,3R)-2,3-dihydroxy-3-methylpentanoate = (S)-3-methyl-2-oxopentanoate + H2O [RHEA:27694]
Step 3 of 4: dihydroxy-acid dehydratase (EC 4.2.1.9). Genes: MVLG_03810 (U5H9B8)
  (2R,3R)-2,3-dihydroxy-3-methylpentanoate = (S)-3-methyl-2-oxopentanoate + H2O [RHEA:27694]
  (2R)-2,3-dihydroxy-3-methylbutanoate = 3-methyl-2-oxobutanoate + H2O [RHEA:24809]

Not placed at a step:
Other members. Genes: MVLG_01675 (U5H2U3)

Pathway: L-isoleucine biosynthesis (amino-acid biosynthesis) in Microbotryum lychnidis-dioicae p1A1 Lamole.
